Organism: Capsella grandiflora
Source: PlantRegMap
Method: promoter scan with the factor's binding motif, no further support

Genes with the motif in their promoter (97):
Cagra.0050s0108, Cagra.0062s0042, Cagra.0094s0020, Cagra.0133s0038, Cagra.0133s0039, Cagra.0182s0003, Cagra.0216s0033, Cagra.0244s0008, Cagra.0301s0019, Cagra.0342s0024, Cagra.0342s0054, Cagra.0380s0005, Cagra.0380s0006, Cagra.0448s0047, Cagra.0450s0003, Cagra.0450s0004, Cagra.0542s0033, Cagra.0551s0038, Cagra.0567s0002, Cagra.0567s0013, Cagra.0629s0010, Cagra.0650s0002, Cagra.0683s0009, Cagra.0769s0012, Cagra.0799s0110,
Cagra.0846s0024, Cagra.0860s0023, Cagra.0860s0024, Cagra.0876s0042, Cagra.0897s0075, Cagra.0926s0012, Cagra.0926s0069, Cagra.0926s0070, Cagra.10427s0031, Cagra.10514s0001, Cagra.10514s0002, Cagra.1062s0061, Cagra.1085s0027, Cagra.11916s0001, Cagra.1194s0011, Cagra.1194s0050, Cagra.1249s0004, Cagra.1268s0048, Cagra.1268s0055, Cagra.12798s0001, Cagra.13574s0001, Cagra.1361s0044, Cagra.1398s0005, Cagra.14988s0001, Cagra.1504s0053,
Cagra.1504s0054, Cagra.15650s0001, Cagra.16391s0002, Cagra.1642s0079, Cagra.1671s0059, Cagra.1671s0373, Cagra.16741s0001, Cagra.1702s0003, Cagra.1725s0014, Cagra.1752s0001, Cagra.2007s0014, Cagra.2097s0025, Cagra.2104s0037, Cagra.2342s0001, Cagra.23565s0004, Cagra.2625s0011, Cagra.2795s0002, Cagra.2848s0049, Cagra.2954s0002, Cagra.29555s0001, Cagra.30124s0001, Cagra.3364s0013, Cagra.3519s0020, Cagra.3527s0073, Cagra.4093s0006,
Cagra.4093s0027, Cagra.4137s0031, Cagra.4395s0012, Cagra.4395s0015, Cagra.4622s0010, Cagra.4701s0010, Cagra.4701s0011, Cagra.4961s0005, Cagra.5118s0042, Cagra.5588s0018, Cagra.5641s0017, Cagra.5641s0018, Cagra.5961s0001, Cagra.6034s0001, Cagra.6034s0002, Cagra.6286s0001, Cagra.6704s0008, Cagra.6845s0018, Cagra.7053s0010, Cagra.7487s0003, Cagra.7526s0015, Cagra.9729s0001

Regulon: Cagra.15225s0001 targets
